One subsystem of EMBL GEMs Glycomyces harbinensis CGMCC 4 3516, a genome-scale metabolic model of Glycomyces harbinensis CGMCC 4 3516: 4 reactions and 1 gene.
The model file names no subsystems; reactions are grouped by the subsystem or pathway that their identifiers have in BiGG, VMH, KEGG or MetaCyc, so a group may be only a fragment of its pathway.

1. DCPDPS
   Farnesyl diphosphate + 7 Isopentenyl diphosphate → 7 Diphosphate + (E,E,E,E,E,E,E,Z,Z) Decaprenyl diphosphate  (cytosol)

2. UDPDPS2
   Isopentenyl diphosphate + (E,E,E,E,E,E,E,Z,Z) Decaprenyl diphosphate → Diphosphate + Undecaprenyl diphosphate  (cytosol)
   Genes: WP_091040548.1

3. Decaprenyl synthase, EC 2.5.1.91
   Farnesyl diphosphate + 7 Isopentenyl diphosphate → 7 Diphosphate + All trans Decaprenyl diphosphate  (cytosol)

4. Undecaprenyl-diphosphate synthase
   Isopentenyl diphosphate + All trans Decaprenyl diphosphate → Diphosphate + Undecaprenyl diphosphate  (cytosol)
   Genes: WP_091040548.1

Subsystem: Polyprenyl Metabolism